Organism: Paenibacillus elgii. Proteins placed by automatic annotation (unreviewed entries).

Sub-pathway: L-leucine from 3-methyl-2-oxobutanoate
Step 1 of 4: 2-isopropylmalate synthase (EC 2.3.3.13). Genes: leuA (AV654_29460, A0A163V6N4), leuA (AV654_18405, A0A163YHB6)
  3-methyl-2-oxobutanoate + acetyl-CoA + H2O = (2S)-2-isopropylmalate + CoA + H(+) [RHEA:21524]
Step 2 of 4: 3-isopropylmalate dehydratase (EC 4.2.1.33). Genes: leuC (AV654_23230, A0A161RXR1), leuD (AV654_23225, A0A163WHS6)
  (2R,3S)-3-isopropylmalate = (2S)-2-isopropylmalate [RHEA:32287]
Step 3 of 4: 3-isopropylmalate dehydrogenase (EC 1.1.1.85). Genes: leuB (AV654_29500, A0A163V6S8)
  (2R,3S)-3-isopropylmalate + NAD(+) = 4-methyl-2-oxopentanoate + CO2 + NADH [RHEA:32271]
Step 4 of 4: branched-chain-amino-acid transaminase (EC 2.6.1.42). Genes: AV654_02560 (A0A163XYK3)
  L-valine + 2-oxoglutarate = 3-methyl-2-oxobutanoate + L-glutamate [RHEA:24813]
  L-leucine + 2-oxoglutarate = 4-methyl-2-oxopentanoate + L-glutamate [RHEA:18321]
  L-isoleucine + 2-oxoglutarate = (S)-3-methyl-2-oxopentanoate + L-glutamate [RHEA:24801]

Pathway: L-leucine biosynthesis (amino-acid biosynthesis) in Paenibacillus elgii.
